One subsystem of 2079482.3 (emmamglass/ProbioticsAndWomensHealth), a genome-scale metabolic model of Corynebacterium neomassiliense: 4 reactions and 2 genes.
The model file names no subsystems; reactions are grouped by the subsystem or pathway that their identifiers have in BiGG, VMH, KEGG or MetaCyc, so a group may be only a fragment of its pathway.
The model names genes by KEGG entries, such as cter:A606_06785. These are probably homologs, not this organism's own genes.

reaction | equation | compartment | EC | gene rule | PMID
4-Methylbenzyl alcohol:NAD+ oxidoreductase | 4-Tolylcarbinol + NAD ⇌ p-Tolualdehyde + NADH + H+ | cytosol | 1.1.1.90 | cter:A606_06785 | -
rxn03650 | 2-Methylbenzyl alcohol + NAD ⇌ o-Tolualdehyde + NADH + H+ | cytosol | 1.1.1.90 | cter:A606_06785 | -
Benzyl alcohol dehydrogenase | 3-methylbenzylalcohol + NAD ⇌ m-Tolualdehyde + NADH + H+ | cytosol | 1.1.1.90 | cter:A606_06785 | -
2-Hydroxy-5-Methyl-Cis,Cis-Muconate 2-Oxo-5-Methyl-Cis-Muconate Isomerase | 2-Hydroxy-5-methyl-cis,cis-muconate ⇌ 2-Oxo-5-methyl-cis-muconate | cytosol | 5.3.2.- | cter:A606_11170 | -

Subsystem: Xylene degradation